CMP-3-deoxy-D-manno-octulosonate biosynthesis in Leeuwenhoekiella blandensis MED217

Class: Nucleotide-sugar biosynthesis. Proteins placed by automatic annotation (unreviewed entries).

Sub-pathway: CMP-3-deoxy-D-manno-octulosonate from 3-deoxy-D-manno-octulosonate and CTP
Step 1 of 1: 3-deoxy-manno-octulosonate cytidylyltransferase (EC 2.7.7.38). Genes: kdsB (MED217_10677, A3XN64)
  3-deoxy-alpha-D-manno-oct-2-ulosonate + CTP = CMP-3-deoxy-beta-D-manno-octulosonate + diphosphate [RHEA:23448]
